2041036.3 (emmamglass/ProbioticsAndWomensHealth): Citrate cycle (TCA cycle)
Organism: Corynebacterium gottingense
12 reactions and 13 genes.
The model file names no subsystems; reactions are grouped by the subsystem or pathway that their identifiers have in BiGG, VMH, KEGG or MetaCyc, so a group may be only a fragment of its pathway.
Gene identifiers with a prefix, such as cii:CIMIT_04035, appear to be sequence matches in KEGG and can belong to other species.

1. Fumarate Hydratase, EC 4.2.1.2
   L-Malate ⇌ Fumarate + H2O  (cytosol)
   Genes: cii:CIMIT_04035

2. Complex_II, EC 1.3.5.1
   Succinate + Q ⇌ QH2 + Fumarate  (cytosol)
   Genes: ams:AMIS_73760 or cii:CIMIT_01200 or caba:SBC2_75270 or cii:CIMIT_01210 or cii:CIMIT_01205

3. Malate Dehydrogenase (Nad), EC 1.1.1.299, 1.1.1.37
   NAD + L-Malate ⇌ NADH + Oxaloacetate + H+  (cytosol)
   Genes: cii:CIMIT_09325

4. Citrate Synthase, EC 2.3.3.1, 2.3.3.16, 2.3.3.3
   H2O + Acetyl-CoA + Oxaloacetate → CoA + H+ + Citrate  (cytosol)
   Genes: cii:CIMIT_03310

5. Aconitate Hydratase, EC 4.2.1.3, 4.2.1.4
   Citrate ⇌ H2O + cis-Aconitate  (cytosol)
   Genes: cii:CIMIT_06530

6. Aconitate Hydratase, Cytoplasmic, Putative / Citrate Hydro-Lyase/Aconitase, Putative, EC 4.2.1.3
   cis-Aconitate + H2O ⇌ Isocitrate  (cytosol)
   Genes: cii:CIMIT_06530

7. Isocitrate:Nadp+ Oxidoreductase, EC 1.1.1.42
   NADP + Isocitrate ⇌ NADPH + H+ + Oxalosuccinate  (cytosol)
   Genes: cii:CIMIT_02445

8. IDH (ambiguous), EC 1.1.1.42, 4.1.1.-
   Oxalosuccinate + H+ → CO2 + 2-Oxoglutarate  (cytosol)
   Genes: cii:CIMIT_02445

9. 2-Oxoglutarate Dehydrogenase E1 Component, Putative / Oxoglutarate Decarboxylase, Putative / Alpha-Ketoglutaric Dehydrogenase, Putative, EC 1.2.4.2
   2-Oxoglutarate + TPP + H+ → 3-Carboxy-1-hydroxypropyl-ThPP + CO2  (cytosol)
   Genes: cgl:NCgl1084

10. 2-oxoglutarate dehydrogenase E1 component, putative / oxoglutarate decarboxylase, putative / alpha-ketoglutaric dehydrogenase, putative, EC 1.2.4.2
   3-Carboxy-1-hydroxypropyl-ThPP + Enzyme N6-(lipoyl)lysine ⇌ TPP + S-Succinyldihydrolipoamide-E  (cytosol)
   Genes: cgl:NCgl1084

11. 2-oxoacid dehydrogenase family protein, EC 2.3.1.61
   Succinyl-CoA + Dihydrolipoamide-E ⇌ S-Succinyldihydrolipoamide-E + CoA  (cytosol)
   Genes: cii:CIMIT_08370

12. Pyruvic Carboxylase, EC 6.4.1.1
   ATP + Pyruvate + H2CO3 → ADP + Phosphate + Oxaloacetate + H+  (cytosol)
   Genes: cii:CIMIT_02545